MapMan bin: Enzyme classification > EC_5 isomerases > EC_5.4 intramolecular transferase
Species: Arabidopsis thaliana
Database: MapMan bin assignment (MapMan store resource 532)
Identifier: 50.5.4
Parent bin: Enzyme classification > EC_5 isomerases

Genes assigned to this bin (5):
AT1G21440 AT2G43180 AT1G77060 iPGAM1 iPGAM2
